Organism: Cupriavidus metallidurans CH34. Proteins placed by automatic annotation (unreviewed entries).

Member: 3-deoxy-8-phosphooctulonate synthase (EC 2.5.1.55). Genes: kdsA (Rmet_5733, Q1LB84), kdsA (Rmet_1053, Q1LPI7)
  D-arabinose 5-phosphate + phosphoenolpyruvate + H2O = 3-deoxy-alpha-D-manno-2-octulosonate-8-phosphate + phosphate [RHEA:14053]
Member: 3-deoxy-manno-octulosonate cytidylyltransferase (EC 2.7.7.38). Genes: kdsB (Rmet_5734, Q1LB83), kdsB (Rmet_0533, Q1LR07)
  3-deoxy-alpha-D-manno-oct-2-ulosonate + CTP = CMP-3-deoxy-beta-D-manno-octulosonate + diphosphate [RHEA:23448]

Pathway: lipopolysaccharide biosynthesis (bacterial outer membrane biogenesis) in Cupriavidus metallidurans CH34.
